1-deoxy-D-xylulose 5-phosphate biosynthesis in Pustulibacterium marinum

Class: Metabolic intermediate biosynthesis. Proteins placed by automatic annotation (unreviewed entries).

Sub-pathway: 1-deoxy-D-xylulose 5-phosphate from D-glyceraldehyde 3-phosphate and pyruvate
Step 1 of 1: 1-deoxy-D-xylulose-5-phosphate synthase (EC 2.2.1.7). Genes: dxs (SAMN05216480_101384, A0A1I7EXG7)
  D-glyceraldehyde 3-phosphate + pyruvate + H(+) = 1-deoxy-D-xylulose 5-phosphate + CO2 [RHEA:12605]
